Organism: Tarenaya hassleriana
Source: MapMan bin assignment (PLAZA 5.0)

Genes assigned to this bin (1):
- THA.LOC104826981

MapMan bin: Carbohydrate metabolism > starch metabolism > biosynthesis > ISA1-ISA2 isoamylase-type starch debranching complex > component ISA1
Identifier: 3.2.2.6.1
Parent bin: Carbohydrate metabolism > starch metabolism > biosynthesis > ISA1-ISA2 isoamylase-type starch debranching complex
